Cell cycle organisation > mitosis and meiosis > meiotic recombination > meiotic crossover > class II interference-insensitive crossover pathway > MUS81-independent pathway > crosslink repair helicase (HRQ1)
Setaria italica, MapMan bin assignment (PLAZA 5.0)

Identifier: 13.3.5.5.2.2.3
Parent bin: Cell cycle organisation > mitosis and meiosis > meiotic recombination > meiotic crossover > class II interference-insensitive crossover pathway > MUS81-independent pathway

Genes assigned to this bin (2):
- Seita.2G385100
- Seita.1G114800
